Organism: Zea mays CML333
Source: MaizeGDB_E2P2_CML333 E2P2 pathway table (computationally predicted pathway/genome database)

Reaction steps:
1. uroporphyrinogen-III + 4 H+ => coproporphyrinogen III + 4 CO2 (EC 4.1.1.37)
   enzyme: uroporphyrinogen decarboxylase, encoded by Zm00026ab007700, Zm00026ab016190, Zm00026ab065310, Zm00026ab106530, Zm00026ab160610, Zm00026ab187890, Zm00026ab202620, Zm00026ab361880, Zm00026ab361890, Zm00026ab439760, Zm00026ab439770, Zm00026ab440950, Zm00026ab440960, Zm00026ab442200
2. coproporphyrinogen III + dioxygen + 2 H+ => protoporphyrinogen IX + 2 CO2 + 2 H2O (EC 1.3.3.3)
   enzyme: coproporphyrinogen oxidase, encoded by Zm00026ab071050, Zm00026ab433600
3. protoporphyrinogen IX + 3 dioxygen => protoporphyrin IX + 3 hydrogen peroxide (EC 1.3.3.4)
   enzyme: protoporphyrinogen oxidase, encoded by Zm00026ab079010, Zm00026ab129960, Zm00026ab129970, Zm00026ab335810
4. ATP + protoporphyrin IX + Mg2+ + H2O => 3 H+ + Mg-protoporphyrin + phosphate + ADP (EC 6.6.1.1)
   enzyme: magnesium chelatase, encoded by Zm00026ab214510, Zm00026ab410360, Zm00026ab436650
5. S-adenosyl-L-methionine + Mg-protoporphyrin => S-adenosyl-L-homocysteine + magnesium-protoporphyrin IX 13-monomethyl ester (EC 2.1.1.11)
   enzyme: magnesium protoporphyrin IX methyltransferase, encoded by Zm00026ab272820
6. magnesium-protoporphyrin IX 13-monomethyl ester + dioxygen + NADPH + H+ => 131-hydroxy-magnesium-protoporphyrin IX 13-monomethyl ester + NADP+ + H2O (EC 1.14.13.81)
   no enzyme is linked to this step in the database
7. 131-hydroxy-magnesium-protoporphyrin IX 13-monomethyl ester + NADPH + H+ + dioxygen => 131-oxo-magnesium-protoporphyrin IX 13-monomethyl ester + NADP+ + 2 H2O (EC 1.14.13.81)
   no enzyme is linked to this step in the database
8. 131-oxo-magnesium-protoporphyrin IX 13-monomethyl ester + dioxygen + NADPH => 3,8-divinyl protochlorophyllide a + NADP+ + 2 H2O (EC 1.14.13.81)
   no enzyme is linked to this step in the database
9. 3,8-divinyl protochlorophyllide a + NADPH + H+ + hν => NADP+ + 3,8-divinyl chlorophyllide a (EC 1.3.1.33)
   enzyme: protochlorophyllide reductase, encoded by Zm00026ab044670, Zm00026ab066180, Zm00026ab223470

Genes (27): Zm00026ab007700, Zm00026ab016190, Zm00026ab065310, Zm00026ab106530, Zm00026ab160610, Zm00026ab187890, Zm00026ab202620, Zm00026ab361880, Zm00026ab361890, Zm00026ab439760, Zm00026ab439770, Zm00026ab440950, Zm00026ab440960, Zm00026ab442200, Zm00026ab071050, Zm00026ab433600, Zm00026ab079010, Zm00026ab129960, Zm00026ab129970, Zm00026ab335810, Zm00026ab214510, Zm00026ab410360, Zm00026ab436650, Zm00026ab272820, Zm00026ab044670, Zm00026ab066180, Zm00026ab223470

This is the pathway 3,8-divinyl-chlorophyllide a biosynthesis I (aerobic, light-dependent)

Identifier: CHLOROPHYLL-SYN
Synonyms: light-dependent aerobic 3,8-divinyl-chlorophyllide a biosynthesis I; light-dependent aerobic chlorophyllide a biosynthesis I
Pathway class: Chlorophyllide a Biosynthesis
Linked pathways: chlorophyllide a -> chlorophyll a biosynthesis I; uroporphyrinogen-III -> tetrapyrrole biosynthesis I (from glutamate)
Evidence in the reference record: computational, experimental
References: PMID 1392602, 7889936, 20127142, 8616232

Summary (from the reference record of this pathway):
General Information: Chlorophyll is a green photosynthetic pigment found in photosynthetic plants, algae, and bacteria. Its name is derived from ancient Greek: chloros = green and phyllon = leaf. Chlorophyll absorbs mostly in the blue and, to a lesser extent, red portions of the electromagnetic spectrum, hence its intense green color. There are several variants of chlorophyll (for example, see chlorophyll cycle for the biosynthesis of chlorophyll b and bacteriochlorophyll a biosynthesis for the biosynthesis of bacteriochlorophyll a). T This pathway describes the formation of chlorophyllide a, an important intermediate in the biosynthesis of all chlorophylls. About This Pathway The biosynthetic pathway of chlorophylls begins with the condensation of eight molecules of 5-aminolevulinate (ALA, originating from L-glutamate) to uroporphyrinogen-III, the first cyclic tetrapyrrole (see tetrapyrrole biosynthesis I (from glutamate)). This compound is then sequentially converted to protoporphyrin IX, which is the branch-point intermediate to hemes and chlorophylls. The incorporation of Mg2+ into protoporphyrin IX occurs at the next step, resulting in the formation of Mg-protoporphyrin (MgP). A methyl transferase subsequently converts MgP into magnesium-protoporphyrin IX 13-monomethyl ester (MgPMME), which is the substrate for a cyclase reaction, involving molecular oxygen. The cyclase forms 3,8-divinyl protochlorophyllide a, an intermediate that contains a fifth ring (ring E), characteristic of all chlorophylls. Finally, a combined action by 3,8-divinyl protochlorophyllide a 8-vinyl-reductase (NADPH) and protochlorophyllide oxidoreductase results in the light-dependent formation of chlorophyllide a. This biosynthetic pathway, which occurs in all aerobic photosynthetic organisms, has been described through genetic analysis of bacterial mutants and in vitro reconstitution of individual reactions [PMID 9442890, 12242396, 14617630].
